Organism: Dokdonia sinensis. Proteins placed by automatic annotation (unreviewed entries).

Sub-pathway: N(2)-acetyl-L-ornithine from L-glutamate
Step 2 of 4: acetylglutamate kinase (EC 2.7.2.8). Genes: argB (EAX61_12870, A0A3M0FW02)
  N-acetyl-L-glutamate + ATP = N-acetyl-L-glutamyl 5-phosphate + ADP [RHEA:14629]
Step 3 of 4: N-acetyl-gamma-glutamyl-phosphate reductase (EC 1.2.1.38). Genes: argC (EAX61_12850, A0A3M0GHY2)
  N-acetyl-L-glutamate 5-semialdehyde + phosphate + NADP(+) = N-acetyl-L-glutamyl 5-phosphate + NADPH + H(+) [RHEA:21588]

Sub-pathway: carbamoyl phosphate from bicarbonate
Step 1 of 1: carbamoyl-phosphate synthase (glutamine-hydrolyzing) (EC 6.3.5.5). Genes: carA (EAX61_04125, A0A3M0GJG2)
  hydrogencarbonate + L-glutamine + 2 ATP + H2O = carbamoyl phosphate + L-glutamate + 2 ADP + phosphate + 2 H(+) [RHEA:18633]
  L-glutamine + H2O = L-glutamate + NH4(+) [RHEA:15889]

Sub-pathway: L-arginine from L-ornithine and carbamoyl phosphate
Step 3 of 3: argininosuccinate lyase (EC 4.3.2.1). Genes: argH (EAX61_12880, A0A3M0G435)
  2-(N(omega)-L-arginino)succinate = fumarate + L-arginine [RHEA:24020]

Not placed at a step:
Member: N-succinylornithine carbamoyltransferase (EC 2.1.3.11). Genes: argF' (EAX61_12865, A0A3M0G7D1)
  N(2)-succinyl-L-ornithine + carbamoyl phosphate = N(2)-succinyl-L-citrulline + phosphate + H(+) [RHEA:25884]
Other members. Genes: argG (EAX61_12845, A0A3M0FWR6)

Pathway: L-arginine biosynthesis (amino-acid biosynthesis) in Dokdonia sinensis.
